Transport, Outer Membrane in Mycobacterium chubuense NBB4
Subsystem of EMBL GEMs Mycobacterium chubuense NBB4, a genome-scale metabolic model of Mycobacterium chubuense NBB4. It holds 6 reactions and 1 gene.
The model file names no subsystems; reactions are grouped by the subsystem or pathway that their identifiers have in BiGG, VMH, KEGG or MetaCyc, so a group may be only a fragment of its pathway.

- 3-Oxoadipate [extracellular space] <-> 3-Oxoadipate [periplasm]. 3OXOADPt LPAREN ex RPAREN, no gene assigned.
- Arsenate [extracellular space] <-> Arsenate [periplasm]. Arsenate transporter (extracellular to periplasm), no gene assigned.
- Choline sulfate [extracellular space] <-> Choline sulfate [periplasm]. CHOLS LPAREN ex RPAREN, no gene assigned.
- Dodecanoate (n-C12:0) [extracellular space] -> Dodecanoate (n-C12:0) [periplasm]. Fatty acid (dodecanoate) transport via facilitated irreversible diffusion (extracellular to periplasm), no gene assigned.
- 4-Hydroxyphenylacetate [extracellular space] <-> 4-Hydroxyphenylacetate [periplasm]. 4-hydroxyphenylacetate transport via diffusion (extracellular to periplasm), encoded by WP_014816669.1.
- Protoheme [periplasm] -> Protoheme [extracellular space]. Protoheme transport irreversible out via diffusion (periplasm to extracellular), no gene assigned.